AMP biosynthesis via de novo pathway in Dickeya fangzhongdai

Class: Purine metabolism. Proteins placed by automatic annotation (unreviewed entries).

Sub-pathway: AMP from IMP
Step 1 of 2: adenylosuccinate synthase (EC 6.3.4.4). Genes: purA (CVE23_19440, A0A2K8QR36)
  IMP + L-aspartate + GTP = N(6)-(1,2-dicarboxyethyl)-AMP + GDP + phosphate + 2 H(+) [RHEA:15753]
Step 2 of 2: adenylosuccinate lyase (EC 4.3.2.2). Genes: CVE23_12075 (A0A2K8QNP7)
  N(6)-(1,2-dicarboxyethyl)-AMP = fumarate + AMP [RHEA:16853]
  (2S)-2-[5-amino-1-(5-phospho-beta-D-ribosyl)imidazole-4-carboxamido]succinate = 5-amino-1-(5-phospho-beta-D-ribosyl)imidazole-4-carboxamide + fumarate [RHEA:23920]

Not placed at a step:
Other members. Genes: CVE23_20940 (A0A2K8QS16)
